One subsystem of EMBL GEMs Lactobacillus equigenerosi DSM 18793 JCM 14505, a genome-scale metabolic model of Lactobacillus equigenerosi DSM 18793 JCM 14505: 61 reactions and 18 genes.
The model file names no subsystems; reactions are grouped by the subsystem or pathway that their identifiers have in BiGG, VMH, KEGG or MetaCyc, so a group may be only a fragment of its pathway.

1. 4-hydroxy-L-threonine transport
   4-Hydroxy-L-threonine [extracellular space] <=> 4-Hydroxy-L-threonine [periplasm]

2. 5 Methylthio D ribose transport inout via proton symport
   5-Methylthio-D-ribose [extracellular space] + H+ [extracellular space] <=> 5-Methylthio-D-ribose [cytosol] + H+ [cytosol]

3. L arabinitol transport via passive diffusion
   L Arabinitol [extracellular space] <=> L Arabinitol [cytosol]

4. Agmatine/putrescine antiporter (periplasm)
   Putrescine [cytosol] + Agmatine [periplasm] <=> Agmatine [cytosol] + Putrescine [periplasm]
   Genes: WP_054652999.1

5. AMP transport inout via proton symport
   AMP [extracellular space] + H+ [extracellular space] <=> AMP [cytosol] + H+ [cytosol]

6. Arbutin transport via PEPPyr PTS
   Phosphoenolpyruvate [cytosol] + Arbutin [extracellular space] => Arbutin 6-phosphate [cytosol] + Pyruvate [cytosol]

7. L aspartate reversible transport via proton symport
   L-Aspartate [extracellular space] + H+ [extracellular space] <=> L-Aspartate [cytosol] + H+ [cytosol]

8. Calcium transport inout via proton antiporter
   Calcium [cytosol] + H+ [extracellular space] <=> H+ [cytosol] + Calcium [extracellular space]

9. Citrate transport in via Mg complex
   Citrate [extracellular space] + H+ [extracellular space] + Magnesium [extracellular space] => Citrate [cytosol] + H+ [cytosol] + Magnesium [cytosol]

10. Citrate transport in via Co complex
   Citrate [extracellular space] + Co2+ [extracellular space] + H+ [extracellular space] => Citrate [cytosol] + Co2+ [cytosol] + H+ [cytosol]

11. COAt
   Coenzyme A [extracellular space] <=> Coenzyme A [cytosol]

12. Cytosine transport in via proton symport
   Cytosine [extracellular space] + H+ [extracellular space] => Cytosine [cytosol] + H+ [cytosol]
   Genes: WP_054652725.1

13. L-cysteine transport via ABC system, EC 3.6.3.21
   ATP [cytosol] + H2O [cytosol] + L-Cysteine [extracellular space] => ADP [cytosol] + L-Cysteine [cytosol] + H+ [cytosol] + Phosphate [cytosol]

14. D-alanine transport via proton symport
   D-Alanine [extracellular space] + H+ [extracellular space] <=> D-Alanine [cytosol] + H+ [cytosol]
   Genes: WP_054652745.1 or WP_054653664.1

15. Dodecanoate transport via proton symport
   Dodecanoate (n-C12:0) [periplasm] + H+ [periplasm] => Dodecanoate (n-C12:0) [cytosol] + H+ [cytosol]

16. Dipeptide transport via ABC system  cgly
   ATP [cytosol] + H2O [cytosol] + Cys-Gly [extracellular space] => ADP [cytosol] + Cys-Gly [cytosol] + H+ [cytosol] + Phosphate [cytosol]

17. D-serine transport via proton symport
   H+ [extracellular space] + D-Serine [extracellular space] <=> H+ [cytosol] + D-Serine [cytosol]
   Genes: WP_054652745.1 or WP_054653664.1

18. Iron (II) transport via ABC system
   ATP [cytosol] + H2O [cytosol] + Fe2+ [extracellular space] => ADP [cytosol] + Fe2+ [cytosol] + H+ [cytosol] + Phosphate [cytosol]
   Genes: WP_054653676.1

19. Folate transport via proton simport
   H+ [extracellular space] + Folate [extracellular space] <=> H+ [cytosol] + Folate [cytosol]

20. D galactose transport in via proton symport
   D-Galactose [extracellular space] + H+ [extracellular space] => D-Galactose [cytosol] + H+ [cytosol]
   Genes: WP_054652256.1

21. D gluconate transport via proton symport
   H+ [extracellular space] + D Gluconate [extracellular space] => H+ [cytosol] + D Gluconate [cytosol]
   Genes: WP_054652880.1

22. D-glucuronate transport via proton symport, reversible
   D-Glucuronate [extracellular space] + H+ [extracellular space] <=> D-Glucuronate [cytosol] + H+ [cytosol]

23. L-glutamate transport via ABC system, EC 3.6.3.21
   ATP [cytosol] + H2O [cytosol] + L-Glutamate [extracellular space] => ADP [cytosol] + L-Glutamate [cytosol] + H+ [cytosol] + Phosphate [cytosol]
   Genes: WP_054652677.1 and WP_054652832.1

24. L glutamate transport via proton symport  reversible
   L-Glutamate [extracellular space] + H+ [extracellular space] <=> L-Glutamate [cytosol] + H+ [cytosol]
   Genes: WP_054652390.1

25. Na+/glutamate symport
   L-Glutamate [extracellular space] + Sodium [extracellular space] => L-Glutamate [cytosol] + Sodium [cytosol]
   Genes: WP_054652390.1

26. Sn-Glycerol 3-phosphate transport via ABC system, EC 3.6.3.20
   ATP [cytosol] + H2O [cytosol] + Glycerol 3-phosphate [extracellular space] => ADP [cytosol] + Glycerol 3-phosphate [cytosol] + H+ [cytosol] + Phosphate [cytosol]

27. Hydroquinone transport inout via proton symport
   H+ [extracellular space] + Hydroquinone [extracellular space] <=> H+ [cytosol] + Hydroquinone [cytosol]

28. Indoleacetaldehyde transport  extracellular
   Indole 3 acetaldehyde [cytosol] <=> Indole 3 acetaldehyde [extracellular space]

29. L isoleucine reversible transport via proton symport
   H+ [extracellular space] + L-Isoleucine [extracellular space] <=> H+ [cytosol] + L-Isoleucine [cytosol]
   Genes: WP_054653344.1

30. Lactose transport via ABC system (import)
   ATP [cytosol] + H2O [cytosol] + Lactose [extracellular space] => ADP [cytosol] + H+ [cytosol] + Lactose [cytosol] + Phosphate [cytosol]

31. L leucine reversible transport via proton symport
   H+ [extracellular space] + L-Leucine [extracellular space] <=> H+ [cytosol] + L-Leucine [cytosol]
   Genes: WP_054653344.1

32. L LACt3
   L-Lactate [cytosol] + H+ [extracellular space] => H+ [cytosol] + L-Lactate [extracellular space]

33. MALTHPabc
   ATP [cytosol] + H2O [cytosol] + Maltoheptaose [extracellular space] => ADP [cytosol] + H+ [cytosol] + Maltoheptaose [cytosol] + Phosphate [cytosol]

34. MAN1P transport inout via proton symport
   H+ [extracellular space] + D-Mannose 1-phosphate [extracellular space] <=> H+ [cytosol] + D-Mannose 1-phosphate [cytosol]

35. Manganese transport in via proton symport
   H+ [extracellular space] + Mn2+ [extracellular space] => H+ [cytosol] + Mn2+ [cytosol]
   Genes: WP_054652305.1

36. Methanesulfonate transport via ABC system
   ATP [cytosol] + H2O [cytosol] + Methanesulfonate [extracellular space] => ADP [cytosol] + H+ [cytosol] + Methanesulfonate [cytosol] + Phosphate [cytosol]

37. Sodium proton antiporter (H:NA is 2)
   Sodium [cytosol] + 2 H+ [extracellular space] => 2 H+ [cytosol] + Sodium [extracellular space]
   Genes: WP_054652850.1

38. O-antigen unit (O5) translocase
   H+ [periplasm] + Undecaprenyl diphosphate galactose-rhamnose-mannose-abequose-acetyl [cytosol] => H+ [cytosol] + Undecaprenyl diphosphate galactose-rhamnose-mannose-abequose-acetyl [periplasm]

39. O-antigen unit (O5) translocase
   Undecaprenyl diphosphate galactose-rhamnose-mannose-abequose-acetyl [periplasm] => Undecaprenyl diphosphate galactose-rhamnose-mannose-abequose-acetyl [extracellular space]

40. Octadecanoate transport via proton symport
   H+ [periplasm] + Octadecanoate (n-C18:0) [periplasm] => H+ [cytosol] + Octadecanoate (n-C18:0) [cytosol]

41. Octadecenoate transport via proton symport
   H+ [periplasm] + Octadecenoate (n-C18:1) [periplasm] => H+ [cytosol] + Octadecenoate (n-C18:1) [cytosol]

42. Pdima translocase
   Phthiocerol dimycocerosate A (Mtb) [cytosol] => Phthiocerol dimycocerosate A (Mtb) [extracellular space]

43. L phenylalanine reversible transport via proton symport
   H+ [extracellular space] + L-Phenylalanine [extracellular space] <=> H+ [cytosol] + L-Phenylalanine [cytosol]

44. O Phospho L serine transport in via proton symport
   H+ [extracellular space] + O-Phospho-L-serine [extracellular space] <=> H+ [cytosol] + O-Phospho-L-serine [cytosol]

45. Raffinose transport in via proton symport
   H+ [extracellular space] + Raffinose [extracellular space] => H+ [cytosol] + Raffinose [cytosol]

46. Riboflavin transport in via proton symport
   H+ [extracellular space] + Riboflavin [extracellular space] => H+ [cytosol] + Riboflavin [cytosol]

47. L serine reversible transport via proton symport
   H+ [extracellular space] + L-Serine [extracellular space] <=> H+ [cytosol] + L-Serine [cytosol]
   Genes: WP_054652745.1 or WP_054653664.1

48. Sulfate transport in via proton symport
   H+ [extracellular space] + Sulfate [extracellular space] => H+ [cytosol] + Sulfate [cytosol]

49. Sucrose transport via PEP:Pyr PTS
   Phosphoenolpyruvate [cytosol] + Sucrose [extracellular space] => Pyruvate [cytosol] + Sucrose 6-phosphate [cytosol]
   Genes: WP_054653418.1

50. Trehalose transport via PEP:Pyr PTS, EC 2.7.1.69
   Phosphoenolpyruvate [cytosol] + Trehalose [extracellular space] => Pyruvate [cytosol] + Alpha,alpha'-Trehalose 6-phosphate [cytosol]

51. L tryptophan reversible transport via proton symport
   H+ [extracellular space] + L-Tryptophan [extracellular space] <=> H+ [cytosol] + L-Tryptophan [cytosol]

52. Tetradecanoate transport via proton symport
   H+ [periplasm] + Tetradecanoate (n-C14:0) [periplasm] => H+ [cytosol] + Tetradecanoate (n-C14:0) [cytosol]

53. L tyrosine reversible transport via proton symport
   H+ [extracellular space] + L-Tyrosine [extracellular space] <=> H+ [cytosol] + L-Tyrosine [cytosol]

54. Uracil transport in via proton symport
   H+ [extracellular space] + Uracil [extracellular space] => H+ [cytosol] + Uracil [cytosol]
   Genes: WP_054653346.1

55. Urate permease
   H+ [extracellular space] + Urate [extracellular space] <=> H+ [cytosol] + Urate [cytosol]
   Genes: WP_054652711.1

56. L valine reversible transport via proton symport
   H+ [extracellular space] + L-Valine [extracellular space] <=> H+ [cytosol] + L-Valine [cytosol]
   Genes: WP_054653344.1

57. Xanthine transport in via proton symport
   H+ [extracellular space] + Xanthine [extracellular space] => H+ [cytosol] + Xanthine [cytosol]
   Genes: WP_054652711.1

58. D-xylose transport in via proton symport
   H+ [extracellular space] + D-Xylose [extracellular space] => H+ [cytosol] + D-Xylose [cytosol]
   Genes: WP_054652504.1

59. Zinc transport via ABC system, EC 3.6.3.5
   ATP [cytosol] + H2O [cytosol] + Zinc [extracellular space] => ADP [cytosol] + H+ [cytosol] + Phosphate [cytosol] + Zinc [cytosol]

60. Copper transport via ABC system, EC 3.6.3.4
   ATP [cytosol] + H2O [cytosol] + Cu2+ [extracellular space] => ADP [cytosol] + Cu2+ [cytosol] + H+ [cytosol] + Phosphate [cytosol]

61. Copper export via ATPase, EC 3.6.3.4
   ATP [cytosol] + Cu2+ [cytosol] + H2O [cytosol] => ADP [cytosol] + H+ [cytosol] + Phosphate [cytosol] + Cu2+ [extracellular space]
   Genes: WP_082405662.1

Subsystem: Transport